A KEGG organism pathway
Organism: Malaciobacter canalis (Prokaryotes > Bacteria > Campylobacterota > Malaciobacter)
Projected from a reference pathway through KEGG orthologs, so not all of it need apply to this organism.

## Genes
* ACAN_2291: collagenase-like peptidase, U32 family [K08303; EC 3.4.-.-]

This pathway is Epithelial cell signaling in Helicobacter pylori infection - Malaciobacter canalis.
KEGG pathway acaa05120
Class: Human Diseases > Infectious disease: bacterial

Two major virulence factors of H. pylori are the vacuolating cytotoxin (VacA) and the cag type-IV secretion system (T4SS) and its translocated effector protein, cytotoxin-associated antigen A (CagA). VacA binds to lipid rafts and glycosylphosphatidylinositol-anchored proteins (GPI-APs) of the target cell membrane. After insertion into the plasma membrane, VacA channels are endocytosed and eventually reach late endosomal compartments, increasing their permeability to anions with enhancement of the electrogenic vacuolar ATPase (v-ATPase) proton pump. In the presence of weak bases, osmotically active acidotropic ions will accumulate in the endosomes. This leads to water influx and vesicle swelling, an essential step in vacuole formation. In addition, it is reported that the VacA cleavage product binds to the tyrosine phosphatase receptor zeta (Ptprz) on epithelial cells and the induced signaling leads to the phosphorylation of the G protein-coupled receptor kinase-interactor 1 (Git1) and induces ulcerogenesis in mice. The other virulence factor cag T4SS mediates the translocation of the effector protein CagA, which is subsequently phosphorylated by a Src kinase. Phosphorylated CagA interacts with the protein tyrosine phosphatase SHP-2, thus stimulating its phosphatase activity. Activated SHP-2 is able to induce MAPK signalling through Ras/Raf-dependent and -independent mechanisms. Deregulation of this pathway by CagA may lead to abnormal proliferation and movement of gastric epithelial cells.
